A KEGG organism pathway
Organism: Phocaeicola vulgatus (Prokaryotes > Bacteria > Bacteroidota > Phocaeicola)
Genes are placed on KEGG's reference pathway by orthology. The organism may not use every step.

Reactions
- L-Methionine => S-Adenosyl-L-methionine. Orthophosphate + Diphosphate + S-Adenosyl-L-methionine <=> ATP + L-Methionine + H2O (R00177, EC 2.5.1.6). Catalysed by S-adenosylmethionine synthetase: BVU_1184.
- cis-beta-D-Glucosyl-2-hydroxycinnamate => cis-2-Hydroxycinnamate. cis-beta-D-Glucosyl-2-hydroxycinnamate + H2O <=> cis-2-Hydroxycinnamate + D-Glucose (R04998, EC 3.2.1.21). Catalysed by beta-glucosidase: BVU_0131, BVU_0556, BVU_0741, BVU_1162.

This pathway is Biosynthesis of various plant secondary metabolites - Phocaeicola vulgatus.
KEGG pathway bvu00999
Class: Metabolism > Biosynthesis of other secondary metabolites
